Organism: Desulforamulus ruminis DSM 2154. Proteins placed by automatic annotation (unreviewed entries).

Sub-pathway: GMP from XMP (L-Gln route)
Step 1 of 1: GMP synthase (glutamine-hydrolyzing) (EC 6.3.5.2). Genes: guaA (Desru_1271, F6DNV0)
  XMP + L-glutamine + ATP + H2O = GMP + L-glutamate + AMP + diphosphate + 2 H(+) [RHEA:11680]

Pathway: GMP biosynthesis (purine metabolism) in Desulforamulus ruminis DSM 2154.
